KBase model GCF_000010085.1: Glutathione metabolism
Organism: Sodalis glossinidius str. 'morsitans'
5 reactions and 10 genes.
The model file names no subsystems; reactions are grouped by the subsystem or pathway that their identifiers have in BiGG, VMH, KEGG or MetaCyc, so a group may be only a fragment of its pathway.

1. gamma-L-Glutamyl-L-cysteine:glycine ligase (ADP-forming) (rxn00351_c0), EC 6.3.2.3
   ATP + Glycine + gamma-Glutamylcysteine -> ADP + Phosphate + GSH + H+  (cytosol)
   Genes: SGP1_RS18485

2. glutathione gamma-glutamylaminopeptidase (rxn00350_c0), EC 2.3.2.2, 3.4.19.13
   H2O + GSH <-> L-Glutamate + Cys-Gly  (cytosol)
   Genes: SGP1_RS18810

3. L-Glutamate:L-cysteine gamma-ligase (ADP-forming) (rxn00646_c0), EC 6.3.2.2
   ATP + L-Glutamate + L-Cysteine -> ADP + Phosphate + H+ + gamma-Glutamylcysteine  (cytosol)
   Genes: SGP1_RS04790

4. L-cysteinylglycine dipeptidase (rxn00650_c0), EC 3.4.11.1, 3.4.11.2, 3.4.11.23
   H2O + Cys-Gly <-> Glycine + L-Cysteine  (cytosol)
   Genes: SGP1_RS17845 or SGP1_RS19445 or SGP1_RS08745 or SGP1_RS05135 or SGP1_RS07865 or SGP1_RS16080 or SGP1_RS07865

5. glutathione:NADP+ oxidoreductase (rxn00086_c0), EC 1.6.4.2, 1.8.1.7
   NADP + 2 GSH <-> NADPH + H+ + Oxidized glutathione  (cytosol)
   Genes: SGP1_RS00510